Organism: Salinisphaera orenii subsp. orenii MK-B5. Proteins placed by automatic annotation (unreviewed entries).

Sub-pathway: 7,8-dihydroneopterin triphosphate from GTP
Step 1 of 1: GTP cyclohydrolase I (EC 3.5.4.16). Genes: folE2 (SAOR_02635, A0A423PVP7)
  GTP + H2O = 7,8-dihydroneopterin 3'-triphosphate + formate + H(+) [RHEA:17473]

Pathway: 7,8-dihydroneopterin triphosphate biosynthesis (cofactor biosynthesis) in Salinisphaera orenii subsp. orenii MK-B5.
